Nucleotide Metabolism in Dictyoglomus turgidum DSM 6724
Subsystem of EMBL GEMs Dictyoglomus turgidum DSM 6724, a genome-scale metabolic model of Dictyoglomus turgidum DSM 6724. It holds 3 reactions and 3 genes.
The model file names no subsystems; reactions are grouped by the subsystem or pathway that their identifiers have in BiGG, VMH, KEGG or MetaCyc, so a group may be only a fragment of its pathway.

1. Adenylate kinase (Inorganic triphosphate), EC 2.7.4.3
   AMP + Inorganic triphosphate ⇌ ADP + Diphosphate  (cytosol)
   Genes: YP_002352895.1

2. CTP synthase  NH3, EC 6.3.4.2
   ATP + Ammonium + UTP → ADP + CTP + 2 H+ + Phosphate  (cytosol)
   Genes: YP_002353213.1

3. 5-Methylcytosine aminohydrolase, EC 3.5.4.1
   H+ + H2O + 5-Methylcytosine ⇌ Ammonium + Thymine  (cytosol)
   Genes: YP_002353121.1